A KEGG organism pathway
Organism: Ewingella americana (Prokaryotes > Bacteria > Enterobacteria > Ewingella)
Genes are placed on KEGG's reference pathway by orthology. The organism may not use every step.
Only part of this genome's gene assignments is listed here.

Genes
  ligA (GXP68_06085): DNA ligase (NAD+) [K01972; EC 6.5.1.2]
  ligB (GXP68_20920): DNA ligase (NAD+) [K01972; EC 6.5.1.2]
  dnaB (GXP68_01865): replicative DNA helicase [K02314; EC 5.6.2.3]
  polA (GXP68_21020): DNA polymerase I [K02335; EC 2.7.7.7]
  dnaE (GXP68_03655): DNA polymerase III subunit alpha [K02337; EC 2.7.7.7]
  dnaN (GXP68_00010): DNA polymerase III subunit beta [K02338; EC 2.7.7.7]
  holA (GXP68_15210): DNA polymerase III subunit delta [K02340; EC 2.7.7.7]
  holB (GXP68_07680): DNA polymerase III subunit delta' [K02341; EC 2.7.7.7]
  dnaQ (GXP68_16320): DNA polymerase III subunit epsilon [K02342; EC 2.7.7.7]
  dnaX (GXP68_04770): DNA polymerase III subunit gamma/tau [K02343; EC 2.7.7.7]
  ssb1 (GXP68_01920): single-strand DNA-binding protein [K03111]
  rnhA (GXP68_16325): ribonuclease HI [K03469; EC 3.1.26.4]
  rnhB (GXP68_03650): ribonuclease HII [K03470; EC 3.1.26.4]

This pathway is DNA replication - Ewingella americana.
KEGG pathway eame03030
Class: Genetic Information Processing > Replication and repair

A complex network of interacting proteins and enzymes is required for DNA replication. Generally, DNA replication follows a multistep enzymatic pathway. At the DNA replication fork, a DNA helicase (DnaB or MCM complex) precedes the DNA synthetic machinery and unwinds the duplex parental DNA in cooperation with the SSB or RPA. On the leading strand, replication occurs continuously in a 5 to 3 direction, whereas on the lagging strand, DNA replication occurs discontinuously by synthesis and joining of short Okazaki fragments. In prokaryotes, the leading strand replication apparatus consists of a DNA polymerase (pol III core), a sliding clamp (beta), and a clamp loader (gamma delta complex). The DNA primase (DnaG) is needed to form RNA primers. Normally, during replication of the lagging-strand DNA template, an RNA primer is removed either by an RNase H or by the 5 to 3 exonuclease activity of DNA pol I, and the DNA ligase joins the Okazaki fragments. In eukaryotes, three DNA polymerases (alpha, delta, and epsilon) have been identified. DNA primase forms a permanent complex with DNA polymerase alpha. PCNA and RFC function as a clamp and a clamp loader. FEN 1 and RNase H1 remove the RNA from the Okazaki fragments and DNA ligase I joins the DNA.
